Secondary metabolism > terpenoids > methylerythritol phosphate (MEP) pathway > 1-deoxy-d-xylulose 5-phosphate import > D-xylulose kinase
Glycine max, MapMan bin assignment (PLAZA 5.0)

Identifier: 9.1.2.1.1
Parent bin: Secondary metabolism > terpenoids > methylerythritol phosphate (MEP) pathway > 1-deoxy-d-xylulose 5-phosphate import

Genes assigned to this bin (1):
- LOC100778495 (xylulose kinase 2)
